GMP biosynthesis in Thermaurantimonas aggregans

Class: Purine metabolism. Proteins placed by automatic annotation (unreviewed entries).

Sub-pathway: GMP from XMP (L-Gln route)
Step 1 of 1: GMP synthase (glutamine-hydrolyzing) (EC 6.3.5.2). Genes: guaA (JCM31826_05540, A0A401XJ75)
  XMP + L-glutamine + ATP + H2O = GMP + L-glutamate + AMP + diphosphate + 2 H(+) [RHEA:11680]
